A KEGG organism pathway
Organism: Zobellella sp. DQSA1 (Prokaryotes > Bacteria > other Gammaproteobacteria > Zobellella)
Genes are placed on KEGG's reference pathway by orthology. The organism may not use every step.
Only part of this genome's gene assignments is listed here.

## Reaction sequence 1 (genes listed for only part of it)
Step 1: 3-Phospho-D-glycerate => 3-Phosphonooxypyruvate. Reaction R01513.
Step 2: 3-Phosphonooxypyruvate => O-Phospho-L-serine. O-Phospho-L-serine + 2-Oxoglutarate <=> 3-Phosphonooxypyruvate + L-Glutamate (R04173, EC 2.6.1.52). Catalysed by phosphoserine aminotransferase: serC (ACEVBK_07765).
Step 3: O-Phospho-L-serine => L-Serine. O-Phospho-L-serine + H2O <=> L-Serine + Orthophosphate (R00582, EC 3.1.3.3). Catalysed by phosphoserine phosphatase: serB (ACEVBK_16015).

## Reaction sequence 2 (genes listed for only part of it)
Step 1: Formaldehyde => Glycerone. Reaction R01440.
Step 2: Glycerone => Glycerone phosphate. Reaction R01011.
Step 3: Glycerone phosphate <=> D-Fructose 1,6-bisphosphate. D-Fructose 1,6-bisphosphate <=> Glycerone phosphate + D-Glyceraldehyde 3-phosphate (R01068, EC 4.1.2.13). Catalysed by fructose-bisphosphate aldolase, class II: fbaA (ACEVBK_13060).
Step 4: D-Fructose 1,6-bisphosphate => D-Fructose 6-phosphate. D-Fructose 1,6-bisphosphate + H2O <=> D-Fructose 6-phosphate + Orthophosphate (R00762, EC 3.1.3.11). Catalysed by fructose-1,6-bisphosphatase II: glpX (ACEVBK_00715); fructose-1,6-bisphosphatase I: fbp (ACEVBK_07550).

## Further reactions
- Glycine => L-Serine. 5,10-Methylenetetrahydrofolate + Glycine + H2O <=> Tetrahydrofolate + L-Serine (R00945, EC 2.1.2.1). Catalysed by glycine hydroxymethyltransferase: glyA (ACEVBK_07715), glyA (ACEVBK_12150), glyA (ACEVBK_15025).
- 2-Phospho-D-glycerate <=> Phosphoenolpyruvate. 2-Phospho-D-glycerate <=> Phosphoenolpyruvate + H2O (R00658, EC 4.2.1.11). Catalysed by enolase 1/2/3: eno (ACEVBK_03675).
- Phosphoenolpyruvate => Oxaloacetate. Orthophosphate + Oxaloacetate <=> H2O + Phosphoenolpyruvate + CO2 (R00345, EC 4.1.1.31). Catalysed by phosphoenolpyruvate carboxylase: ppc (ACEVBK_01385).
- Oxaloacetate => (S)-Malate. (S)-Malate + NAD+ <=> Oxaloacetate + NADH + H+ (R00342, EC 1.1.1.37). Catalysed by malate dehydrogenase: mdh (ACEVBK_03535).
- Acetyl phosphate <=> Acetyl-CoA. Acetyl-CoA + Orthophosphate <=> CoA + Acetyl phosphate (R00230, EC 2.3.1.8). Catalysed by phosphate acetyltransferase: pta (ACEVBK_15365).
- Acetate <=> Acetyl-CoA. ATP + Acetate + CoA <=> AMP + Diphosphate + Acetyl-CoA (R00235, EC 6.2.1.1). Catalysed by acetyl-CoA synthetase: acs (ACEVBK_15055).
- (2R)-3-Sulfolactate => 3-Sulfopyruvate. (2R)-3-Sulfolactate + NAD+ <=> 3-Sulfopyruvate + NADH + H+ (R07136, EC 1.1.1.37). Catalysed by malate dehydrogenase: mdh.
- D-Fructose 6-phosphate => D-Fructose 1,6-bisphosphate. ATP + D-Fructose 6-phosphate <=> ADP + D-Fructose 1,6-bisphosphate (R00756, EC 2.7.1.11). Catalysed by 6-phosphofructokinase 1: pfkA (ACEVBK_10835).
- L-Serine => 5,10-Methylenetetrahydromethanopterin. L-Serine + 5,6,7,8-Tetrahydromethanopterin <=> 5,10-Methylenetetrahydromethanopterin + Glycine + H2O (R09099, EC 2.1.2.1). Catalysed by glycine hydroxymethyltransferase: glyA.
- 2-Phospho-D-glycerate <=> 3-Phospho-D-glycerate (R01518, EC 5.4.2.12). Catalysed by 2,3-bisphosphoglycerate-independent phosphoglycerate mutase: gpmM (ACEVBK_00740).
- Formate => CO2. Formate + NAD+ <=> H+ + CO2 + NADH (R00519, EC 1.17.1.9). Catalysed by formate dehydrogenase major subunit: fdhF (ACEVBK_12465); formate dehydrogenase subunit gamma: ACEVBK_12475.
- Formaldehyde => Formate. Formaldehyde + NAD+ + H2O <=> Formate + NADH + H+ (R00604, EC 1.2.1.46). Catalysed by glutathione-independent formaldehyde dehydrogenase: fdhA (ACEVBK_12480).
- S-Formylglutathione => Formate. S-Formylglutathione + H2O <=> Formate + Glutathione (R00527, EC 3.1.2.12). Catalysed by S-formylglutathione hydrolase: fghA (ACEVBK_04180).

The pathway described above: Methane metabolism - Zobellella sp. DQSA1
KEGG pathway zob00680
Class: Metabolism > Energy metabolism
